Arginine biosynthesis in Chromohalobacter salexigens DSM 3043

Genome GCF_000055785.1 (Gammaproteobacteria); 12 of 12 orthologous groups present.

- ArgA, N-acetylglutamate synthase (COG1246; EC 2.3.1.1): CSAL_RS03685 (WP_011506020.1, 437 aa), CSAL_RS14185 (WP_011508095.1, 161 aa)
- ArgJ, Glutamate N-acetyltransferase (ornithine transacetylase) (COG1364; EC 2.3.1.1;EC 2.3.1.35): CSAL_RS11105 (WP_011507477.1, 402 aa)
- ArgB, N-acetylglutamate kinase (COG0548; EC 2.7.2.8): CSAL_RS03685 (WP_011506020.1, 437 aa), CSAL_RS15080 (WP_011508275.1, 306 aa)
- ArgC, N-acetyl-gamma-glutamylphosphate reductase (COG0002; EC 1.2.1.38): CSAL_RS13735 (WP_011508007.1, 316 aa)
- ArgD, Acetylornithine aminotransferase (COG0160; EC 2.6.1.11): CSAL_RS06555 (WP_011506590.1, 426 aa), CSAL_RS09530 (WP_011507175.1, 423 aa)
- ArgD, Acetylornithine aminotransferase (COG4992; EC 2.6.1.11;EC 2.6.1.17): CSAL_RS14210 (WP_011508100.1, 404 aa)
- ArgE, Acetylornithine deacetylase (COG0624; EC 3.5.1.16): CSAL_RS00160 (WP_043557806.1, 418 aa), CSAL_RS00165 (WP_011505342.1, 416 aa), CSAL_RS02885 (WP_011505865.1, 386 aa), CSAL_RS05840 (WP_011506449.1, 386 aa), CSAL_RS06035 (WP_011506488.1, 412 aa), CSAL_RS12085 (WP_011507679.1, 402 aa)
- CarA, Carbamoylphosphate synthase small subunit (COG0505; EC 6.3.5.5): CSAL_RS15635 (WP_011508376.1, 381 aa)
- CarB, Carbamoylphosphate synthase large subunit (COG0458; EC 6.3.5.5): CSAL_RS05665 (WP_011506414.1, 433 aa), CSAL_RS15630 (WP_011508375.1, 1076 aa)
- ArgF, Ornithine carbamoyltransferase (COG0078; EC 2.1.3.3): CSAL_RS10840 (WP_011507427.1, 305 aa)
- ArgG, Argininosuccinate synthase (COG0137; EC 6.3.4.5): CSAL_RS10825 (WP_011507424.1, 406 aa)
- ArgH, Argininosuccinate lyase (COG0165; EC 4.3.2.1): CSAL_RS15765 (WP_011508400.1, 467 aa)
